Selenocysteinyl-tRNA(Sec) biosynthesis in Candidatus Bartonella washoeensis Sb944nv

Class: Aminoacyl-tRNA biosynthesis. Proteins placed by automatic annotation (unreviewed entries).

Sub-pathway: L-seryl-tRNA(Sec) from L-serine and tRNA(Sec)
Step 1 of 1: serine--tRNA ligase (EC 6.1.1.11). Genes: serS (MCQ_00346, J0Z2G3)
  tRNA(Sec) + L-serine + ATP = L-seryl-tRNA(Sec) + AMP + diphosphate + H(+) [RHEA:42580]
  tRNA(Ser) + L-serine + ATP = L-seryl-tRNA(Ser) + AMP + diphosphate + H(+) [RHEA:12292]
